Glycolysis in Atopomonas hussainii

Class: Carbohydrate degradation. Proteins placed by automatic annotation (unreviewed entries).

Sub-pathway: D-glyceraldehyde 3-phosphate and glycerone phosphate from D-glucose
Step 2 of 4: glucose-6-phosphate isomerase (EC 5.3.1.9). Genes: pgi (SAMN05216214_1232, A0A1H7T458)
  alpha-D-glucose 6-phosphate = beta-D-fructose 6-phosphate [RHEA:11816]
Step 4 of 4: fructose-bisphosphate aldolase (EC 4.1.2.13). Genes: SAMN05216214_103193 (A0A1H7I6M9)
  beta-D-fructose 1,6-bisphosphate = D-glyceraldehyde 3-phosphate + dihydroxyacetone phosphate [RHEA:14729]

Sub-pathway: D-glyceraldehyde 3-phosphate from glycerone phosphate
Step 1 of 1: triose-phosphate isomerase (EC 5.3.1.1). Genes: tpiA (SAMN05216214_10735, A0A1H7LJ09)
  D-glyceraldehyde 3-phosphate = dihydroxyacetone phosphate [RHEA:18585]

Sub-pathway: pyruvate from D-glyceraldehyde 3-phosphate
Step 2 of 5: phosphoglycerate kinase (EC 2.7.2.3). Genes: pgk (SAMN05216214_103195, A0A1H7I6Y2)
  (2R)-3-phosphoglycerate + ATP = (2R)-3-phospho-glyceroyl phosphate + ADP [RHEA:14801]
Step 3 of 5: phosphoglycerate mutase (2,3-diphosphoglycerate-dependent) (EC 5.4.2.11); phosphoglycerate mutase (2,3-diphosphoglycerate-independent) (EC 5.4.2.12). Genes: gpmI (SAMN05216214_110126, A0A1H7P657)
  (2R)-2-phosphoglycerate = (2R)-3-phosphoglycerate [RHEA:15901]
Step 4 of 5: phosphopyruvate hydratase (EC 4.2.1.11). Genes: eno (SAMN05216214_10465, A0A1H7ISH0)
  (2R)-2-phosphoglycerate = phosphoenolpyruvate + H2O [RHEA:10164]
Step 5 of 5: pyruvate kinase (EC 2.7.1.40). Genes: SAMN05216214_108180 (A0A1H7MT26), SAMN05216214_11358 (A0A1H7QSK1)
  pyruvate + ATP = phosphoenolpyruvate + ADP + H(+) [RHEA:18157]
